Organism: Bipolaris victoriae FI3. Proteins placed by automatic annotation (unreviewed entries).

Member: gamma-glutamyltransferase (EC 2.3.2.2); glutathione gamma-glutamate hydrolase (EC 3.4.19.13). Genes: COCVIDRAFT_33544 (W7F1E7)
  an N-terminal (5-L-glutamyl)-[peptide] + an alpha-amino acid = 5-L-glutamyl amino acid + an N-terminal L-alpha-aminoacyl-[peptide] [RHEA:23904]
  glutathione + H2O = L-cysteinylglycine + L-glutamate [RHEA:28807]
  an S-substituted glutathione + H2O = an S-substituted L-cysteinylglycine + L-glutamate [RHEA:59468]

Pathway: glutathione metabolism (sulfur metabolism) in Bipolaris victoriae FI3.
